Organism: Chlamydomonas reinhardtii
Source: MapMan bin assignment (MapMan 3, JGI v5.5)

Targeting (4):
CHLRE_12g509750v5, CHLRE_17g722800v5, CHLRE_01g027100v5, CHLRE_14g620400v5

Synthesis (1):
CHLRE_17g696400v5

MapMan bin: protein > degradation;protein
Parent bin: protein
Child terms with annotated genes: protein > degradation;protein > targeting (4); protein > degradation;protein > synthesis (1)
